Oxidative phosphorylation in Ehrlichia ruminantium str. Welgevonden

Class: Energy metabolism. Proteins placed by automatic annotation (unreviewed entries).

Member: cytochrome-c oxidase (EC 7.1.1.9). Genes: ctaD (ERWE_CDS_08180, A0A0H3M1Z2)
  4 Fe(II)-[cytochrome c] + O2 + 8 H(+)(in) = 4 Fe(III)-[cytochrome c] + 2 H2O + 4 H(+)(out) [RHEA:11436]
